Organism: Serinus canaria. Proteins placed by automatic annotation (unreviewed entries).

Sub-pathway: pyridoxal 5'-phosphate from pyridoxal
Step 1 of 1: pyridoxal kinase (EC 2.7.1.35). Genes: PDXK (A0A8C9NAZ6)
  pyridoxal + ATP = pyridoxal 5'-phosphate + ADP + H(+) [RHEA:10224]
  pyridoxamine + ATP = pyridoxamine 5'-phosphate + ADP + H(+) [RHEA:25104]
  pyridoxine + ATP = pyridoxine 5'-phosphate + ADP + H(+) [RHEA:25108]
Step 1 of 1: pyridoxal kinase (EC 2.7.1.35). Genes: PDXK (A0A8C9N7U5)
  pyridoxal + ATP = pyridoxal 5'-phosphate + ADP + H(+) [RHEA:10224]
  pyridoxine + ATP = pyridoxine 5'-phosphate + ADP + H(+) [RHEA:25108]
  pyridoxamine + ATP = pyridoxamine 5'-phosphate + ADP + H(+) [RHEA:25104]

Pathway: pyridoxal 5'-phosphate salvage (cofactor metabolism) in Serinus canaria.
